Protein glycosylation in Cryobacterium frigoriphilum

Class: Protein modification. Proteins placed by automatic annotation (unreviewed entries).

Other members. Genes: E3T55_05560 (A0A4V3IRS9)
